RNA processing > messenger ribonucleoparticle (mRNP) export > TREX-2 mRNP trafficking complex
Elaeis guineensis, MapMan bin assignment (PLAZA 5.0)

Identifier: 16.10.2
Parent bin: RNA processing > messenger ribonucleoparticle (mRNP) export
Child terms with annotated genes: RNA processing > messenger ribonucleoparticle (mRNP) export > TREX-2 mRNP trafficking complex > scaffold component GANP/SAC3 (4); RNA processing > messenger ribonucleoparticle (mRNP) export > TREX-2 mRNP trafficking complex > component PCID2/Thp1 (2); RNA processing > messenger ribonucleoparticle (mRNP) export > TREX-2 mRNP trafficking complex > centrin component CEN1/2 (1)

RNA processing > messenger ribonucleoparticle (mRNP) export > TREX-2 mRNP trafficking complex > scaffold component GANP/SAC3 (4):
p5.00_sc00074_p0044 p5.00_sc00390_p0004 p5.00_sc00003_p0113 p5.00_sc00032_p0123

RNA processing > messenger ribonucleoparticle (mRNP) export > TREX-2 mRNP trafficking complex > component PCID2/Thp1 (2):
- p5.00_sc00037_p0007
- p5.00_sc00073_p0023

RNA processing > messenger ribonucleoparticle (mRNP) export > TREX-2 mRNP trafficking complex > centrin component CEN1/2 (1):
p5.00_sc00001_p0887
